Pentose and glucuronate interconversion in Bacteroides cellulosilyticus CL02T12C19

Class: Carbohydrate metabolism. Proteins placed by automatic annotation (unreviewed entries).

Member: tagaturonate reductase (EC 1.1.1.58). Genes: uxaB (HMPREF1062_04407, I9EYI6)
  D-altronate + NAD(+) = keto-D-tagaturonate + NADH + H(+) [RHEA:17813]
Member: mannonate dehydratase (EC 4.2.1.8). Genes: uxuA (HMPREF1062_00370, I8WNA5), uxuA (HMPREF1062_01994, I9QSJ8)
  D-mannonate = 2-dehydro-3-deoxy-D-gluconate + H2O [RHEA:20097]
Member: glucuronate isomerase (EC 5.3.1.12). Genes: uxaC (HMPREF1062_04405, I8VJU1)
  aldehydo-D-galacturonate = keto-D-tagaturonate [RHEA:27702]
  D-glucuronate = D-fructuronate [RHEA:13049]
